L-lysine degradation via saccharopine pathway in Acinetobacter parvus DSM 16617 = CIP 108168

Class: Amino-acid degradation. Proteins placed by automatic annotation (unreviewed entries).

Sub-pathway: glutaryl-CoA from L-lysine
Step 6 of 6: dihydrolipoyllysine-residue succinyltransferase (EC 2.3.1.61). Genes: F988_01022 (N8RMY8)
  N(6)-[(R)-dihydrolipoyl]-L-lysyl-[protein] + succinyl-CoA = N(6)-[(R)-S(8)-succinyldihydrolipoyl]-L-lysyl-[protein] + CoA [RHEA:15213]
